Pathway: Inositol phosphate metabolism - Pseudomonas entomophila
KEGG pathway pen00562
Organism: Pseudomonas entomophila (Prokaryotes > Bacteria > other Gammaproteobacteria > Pseudomonas)
The steps and any description are KEGG's general ones. This genome's genes are matched to them by orthology.
Class: Metabolism > Carbohydrate metabolism

Reactions
* 1D-myo-Inositol 3-phosphate => myo-Inositol. 1D-myo-Inositol 3-phosphate + H2O <=> myo-Inositol + Orthophosphate (R01187, EC 3.1.3.25). Catalysed by myo-inositol-1(or 4)-monophosphatase: suhB (PSEEN1005).
* Inositol 1-phosphate => myo-Inositol. Inositol 1-phosphate + H2O <=> myo-Inositol + Orthophosphate (R01185, EC 3.1.3.25). Catalysed by myo-inositol-1(or 4)-monophosphatase: suhB.
* 3-Oxopropanoate => Acetyl-CoA. 3-Oxopropanoate + CoA + NAD+ <=> Acetyl-CoA + CO2 + NADH + H+ (R00705, EC 1.2.1.18, 1.2.1.27). Catalysed by malonate-semialdehyde dehydrogenase (acetylating) / methylmalonate-semialdehyde dehydrogenase: mmsA-1 (PSEEN0682), mmsA-2 (PSEEN0699).
* 3-Oxopropanoate => Acetyl-CoA. 3-Oxopropanoate + CoA + NADP+ <=> Acetyl-CoA + CO2 + NADPH + H+ (R00706, EC 1.2.1.18). Catalysed by malonate-semialdehyde dehydrogenase (acetylating) / methylmalonate-semialdehyde dehydrogenase: mmsA-1, mmsA-2.
* Glycerone phosphate => D-Glyceraldehyde 3-phosphate. D-Glyceraldehyde 3-phosphate <=> Glycerone phosphate (R01015, EC 5.3.1.1). Catalysed by triosephosphate isomerase (TIM): tpiA (PSEEN0790).
* myo-Inositol 4-phosphate => myo-Inositol. myo-Inositol 4-phosphate + H2O <=> myo-Inositol + Orthophosphate (R01186, EC 3.1.3.25). Catalysed by myo-inositol-1(or 4)-monophosphatase: suhB.
